Pathway: Other types of O-glycan biosynthesis - Dietzia sp. JS16-p6b
KEGG pathway diz00514
Organism: Dietzia sp. JS16-p6b (Prokaryotes > Bacteria > Actinomycetota > Dietzia)
Genes are placed on KEGG's reference pathway by orthology. The organism may not use every step.
Class: Metabolism > Glycan biosynthesis and metabolism

Reactions:
Dolichyl phosphate D-mannose + [Protein]-L-serine <=> Dolichyl phosphate + G13027 (R07620, EC 2.4.1.109). Catalysed by dolichyl-phosphate-mannose-protein mannosyltransferase: CT688_11215.
